# Cellular respiration > oxidative phosphorylation > cytochrome c reductase complex > cytochrome c1 component

Organism: Cyanidioschyzon merolae
Source: MapMan bin assignment (Mercator4 X4, Ensembl Plants 39)

Genes assigned to this bin (1):
- CYME_CMP152C (cytochrome c reductase cytochrome c1 subunit)

Identifier: 2.4.3.2
Parent bin: Cellular respiration > oxidative phosphorylation > cytochrome c reductase complex
